Glycolate biosynthesis in Pseudomonas mangrovi

Class: Organic acid metabolism. Proteins placed by automatic annotation (unreviewed entries).

Sub-pathway: glycolate from 2-phosphoglycolate
Step 1 of 1: phosphoglycolate phosphatase (EC 3.1.3.18). Genes: DBO85_06615 (A0A2T5PB06)
  2-phosphoglycolate + H2O = glycolate + phosphate [RHEA:14369]
